Pathway: Pentose and glucuronate interconversions - Telmatherina bonti
KEGG pathway tbt00040
Organism: Telmatherina bonti
The steps and any description are KEGG's general ones. This genome's genes are matched to them by orthology.
Only part of this genome's gene assignments is listed here.
Class: Metabolism > Carbohydrate metabolism

## Reactions
* UDP-glucose <=> UDP-glucuronate. UDP-glucose + H2O + 2 NAD+ <=> UDP-glucuronate + 2 NADH + 2 H+ (R00286, EC 1.1.1.22). Catalysed by UDPglucose 6-dehydrogenase: ugdh (306754323).
* D-Glucuronate <=> L-Gulonate. L-Gulonate + NADP+ <=> D-Glucuronate + NADPH + H+ (R01481, EC 1.1.1.2). Catalysed by alcohol dehydrogenase (NADP+): akr1a1b (306759382), akr1a1a (306764655).
* D-Xylulose <=> D-Xylulose 5-phosphate. ATP + D-Xylulose <=> ADP + D-Xylulose 5-phosphate (R01639, EC 2.7.1.17). Catalysed by xylulokinase: xylb (306770847).
